Phvul.009G125900 targets
Phaseolus vulgaris, PlantRegMap

Method: promoter scan with the factor's binding motif, no further support

Genes with the motif in their promoter (422):
Phvul.001G002000, Phvul.001G009900, Phvul.001G011100, Phvul.001G015100, Phvul.001G015200, Phvul.001G017100, Phvul.001G027600, Phvul.001G040900, Phvul.001G045900, Phvul.001G047900, Phvul.001G052500, Phvul.001G063500, Phvul.001G068000, Phvul.001G071900, Phvul.001G079300, Phvul.001G082400, Phvul.001G084400, Phvul.001G085000, Phvul.001G086300, Phvul.001G090000, Phvul.001G108500, Phvul.001G125000, Phvul.001G125200, Phvul.001G128500, Phvul.001G154500,
Phvul.001G155900, Phvul.001G172000, Phvul.001G173500, Phvul.001G173900, Phvul.001G175400, Phvul.001G184600, Phvul.001G189200, Phvul.001G190200, Phvul.001G200500, Phvul.001G208100, Phvul.001G214000, Phvul.001G220100, Phvul.001G226100, Phvul.001G226400, Phvul.002G002200, Phvul.002G006500, Phvul.002G015200, Phvul.002G030900, Phvul.002G035000, Phvul.002G037400, Phvul.002G042900, Phvul.002G046400, Phvul.002G049500, Phvul.002G054400, Phvul.002G057200,
Phvul.002G075300, Phvul.002G077300, Phvul.002G082400, Phvul.002G082800, Phvul.002G093300, Phvul.002G099600, Phvul.002G099700, Phvul.002G108500, Phvul.002G115100, Phvul.002G115800, Phvul.002G117200, Phvul.002G130800, Phvul.002G132800, Phvul.002G144100, Phvul.002G144900, Phvul.002G150200, Phvul.002G151200, Phvul.002G173500, Phvul.002G179400, Phvul.002G180400, Phvul.002G186200, Phvul.002G199800, Phvul.002G209800, Phvul.002G212200, Phvul.002G213300,
Phvul.002G214300, Phvul.002G227400, Phvul.002G241500, Phvul.002G265100, Phvul.002G271300, Phvul.002G271400, Phvul.002G302900, Phvul.002G304100, Phvul.002G315500, Phvul.002G324800, Phvul.002G331500, Phvul.003G012300, Phvul.003G015800, Phvul.003G016900, Phvul.003G021700, Phvul.003G023200, Phvul.003G041500, Phvul.003G051000, Phvul.003G057500, Phvul.003G060600, Phvul.003G071500, Phvul.003G074000, Phvul.003G078600, Phvul.003G085300, Phvul.003G101200,
Phvul.003G106400, Phvul.003G117100, Phvul.003G123000, Phvul.003G130900, Phvul.003G134600, Phvul.003G151800, Phvul.003G156900, Phvul.003G162300, Phvul.003G168000, Phvul.003G173100, Phvul.003G176300, Phvul.003G181800, Phvul.003G187000, Phvul.003G187800, Phvul.003G197400, Phvul.003G201400, Phvul.003G205000, Phvul.003G207600, Phvul.003G207700, Phvul.003G210700, Phvul.003G212400, Phvul.003G217800, Phvul.003G231100, Phvul.003G240300, Phvul.003G249100,
Phvul.003G249300, Phvul.003G249900, Phvul.003G261900, Phvul.003G265900, Phvul.003G268300, Phvul.003G273400, Phvul.003G276200, Phvul.003G277300, Phvul.003G287400, Phvul.004G002000, Phvul.004G002200, Phvul.004G011200, Phvul.004G022100, Phvul.004G022400, Phvul.004G029700, Phvul.004G056400, Phvul.004G101800, Phvul.004G106100, Phvul.004G107800, Phvul.004G128400, Phvul.004G128500, Phvul.004G128900, Phvul.004G130000, Phvul.004G134200, Phvul.004G137900,
Phvul.004G142700, Phvul.004G143400, Phvul.004G143600, Phvul.004G146500, Phvul.004G152500, Phvul.004G158000, Phvul.004G158100, Phvul.004G158200, Phvul.004G159600, Phvul.004G169000, Phvul.004G169100, Phvul.004G172900, Phvul.005G002800, Phvul.005G007100, Phvul.005G008300, Phvul.005G016300, Phvul.005G020700, Phvul.005G036900, Phvul.005G038500, Phvul.005G042600, Phvul.005G042800, Phvul.005G043700, Phvul.005G076400, Phvul.005G080300, Phvul.005G085100,
Phvul.005G098400, Phvul.005G098600, Phvul.005G119200, Phvul.005G125000, Phvul.005G137400, Phvul.005G143300, Phvul.005G146700, Phvul.005G148100, Phvul.005G153400, Phvul.005G162600, Phvul.005G163300, Phvul.005G163800, Phvul.005G164000, Phvul.005G164300, Phvul.005G164400, Phvul.005G164500, Phvul.005G167800, Phvul.005G174300, Phvul.005G174600, Phvul.005G175600, Phvul.005G180200, Phvul.006G001400, Phvul.006G011100, Phvul.006G016900, Phvul.006G019300,
Phvul.006G021900, Phvul.006G034100, Phvul.006G040900, Phvul.006G045800, Phvul.006G050600, Phvul.006G050800, Phvul.006G053700, Phvul.006G066000, Phvul.006G070500, Phvul.006G076100, Phvul.006G078700, Phvul.006G084500, Phvul.006G084900, Phvul.006G108000, Phvul.006G112500, Phvul.006G115900, Phvul.006G127300, Phvul.006G129700, Phvul.006G138400, Phvul.006G139300, Phvul.006G159400, Phvul.006G169400, Phvul.006G170000, Phvul.006G170300, Phvul.006G178400,
Phvul.006G185600, Phvul.006G197200, Phvul.006G204100, Phvul.006G211200, Phvul.006G217500, Phvul.006G220800, Phvul.006G221400, Phvul.006G221700, Phvul.007G008300, Phvul.007G012100, Phvul.007G020200, Phvul.007G022500, Phvul.007G033300, Phvul.007G039200, Phvul.007G039500, Phvul.007G085900, Phvul.007G118000, Phvul.007G134700, Phvul.007G138800, Phvul.007G139700, Phvul.007G142100, Phvul.007G149500, Phvul.007G162400, Phvul.007G179700, Phvul.007G184600,
Phvul.007G189600, Phvul.007G193100, Phvul.007G193400, Phvul.007G210800, Phvul.007G227100, Phvul.007G229700, Phvul.007G236800, Phvul.007G251800, Phvul.007G255300, Phvul.008G000800, Phvul.008G002200, Phvul.008G007500, Phvul.008G017200, Phvul.008G018200, Phvul.008G030400, Phvul.008G039200, Phvul.008G044400, Phvul.008G045200, Phvul.008G049700, Phvul.008G052400, Phvul.008G062000, Phvul.008G071400, Phvul.008G079700, Phvul.008G081900, Phvul.008G083700,
Phvul.008G087000, Phvul.008G097200, Phvul.008G105400, Phvul.008G109100, Phvul.008G109900, Phvul.008G130600, Phvul.008G143000, Phvul.008G143300, Phvul.008G163200, Phvul.008G163300, Phvul.008G166100, Phvul.008G176200, Phvul.008G177600, Phvul.008G181900, Phvul.008G182800, Phvul.008G183800, Phvul.008G187900, Phvul.008G197300, Phvul.008G200800, Phvul.008G206600, Phvul.008G211200, Phvul.008G213200, Phvul.008G223900, Phvul.008G230700, Phvul.008G237600,
Phvul.008G243400, Phvul.008G248800, Phvul.008G256000, Phvul.008G261000, Phvul.008G261700, Phvul.008G273900, Phvul.008G274100, Phvul.008G278400, Phvul.008G283100, Phvul.008G283300, Phvul.008G283900, Phvul.008G285600, Phvul.008G286400, Phvul.008G287800, Phvul.008G288500, Phvul.008G290300, Phvul.008G290400, Phvul.009G001700, Phvul.009G002500, Phvul.009G015400, Phvul.009G017500, Phvul.009G018700, Phvul.009G020300, Phvul.009G031600, Phvul.009G041600,
Phvul.009G042000, Phvul.009G042800, Phvul.009G045000, Phvul.009G045300, Phvul.009G048000, Phvul.009G056400, Phvul.009G057400, Phvul.009G073200, Phvul.009G079100, Phvul.009G082800, Phvul.009G092500, Phvul.009G092600, Phvul.009G092800, Phvul.009G102600, Phvul.009G105900, Phvul.009G107000, Phvul.009G107600, Phvul.009G110200, Phvul.009G110900, Phvul.009G126500, Phvul.009G135000, Phvul.009G156800, Phvul.009G161100, Phvul.009G170800, Phvul.009G183000,
Phvul.009G195000, Phvul.009G196200, Phvul.009G217600, Phvul.009G239300, Phvul.009G239600, Phvul.009G242400, Phvul.009G246700, Phvul.010G004600, Phvul.010G019100, Phvul.010G042900, Phvul.010G047200, Phvul.010G055000, Phvul.010G060600, Phvul.010G066900, Phvul.010G069000, Phvul.010G074900, Phvul.010G088900, Phvul.010G090000, Phvul.010G091300, Phvul.010G092100, Phvul.010G104800, Phvul.010G114500, Phvul.010G122400, Phvul.010G124700, Phvul.010G142600,
Phvul.010G159600, Phvul.010G160700, Phvul.010G161700, Phvul.010G161900, Phvul.011G002600, Phvul.011G008400, Phvul.011G011000, Phvul.011G015800, Phvul.011G016600, Phvul.011G017400, Phvul.011G021600, Phvul.011G025200, Phvul.011G038400, Phvul.011G042200, Phvul.011G043200, Phvul.011G046000, Phvul.011G050300, Phvul.011G055600, Phvul.011G056500, Phvul.011G066700, Phvul.011G066900, Phvul.011G067000, Phvul.011G068900, Phvul.011G070700, Phvul.011G078700,
Phvul.011G084000, Phvul.011G090100, Phvul.011G091300, Phvul.011G099200, Phvul.011G106200, Phvul.011G117100, Phvul.011G122200, Phvul.011G122600, Phvul.011G124200, Phvul.011G129100, Phvul.011G131300, Phvul.011G140600, Phvul.011G145200, Phvul.011G147700, Phvul.011G149700, Phvul.011G154500, Phvul.011G167300, Phvul.011G168700, Phvul.011G175100, Phvul.011G194200, Phvul.011G199200, Phvul.011G206400
